A KEGG organism pathway
Organism: Companilactobacillus ginsenosidimutans (Prokaryotes > Bacteria > Bacilli > Companilactobacillus)
Genes are placed on KEGG's reference pathway by orthology. The organism may not use every step.

Reactions
* 3-Oxoacyl-CoA <=> (3S)-3-Hydroxyacyl-CoA. (3S)-3-Hydroxyacyl-CoA + NAD+ <=> 3-Oxoacyl-CoA + NADH + H+ (R01778, EC 1.1.1.35). Catalysed by 3-hydroxyacyl-CoA dehydrogenase: ABM34_00430.
* 3-Oxohexanoyl-CoA <=> (S)-Hydroxyhexanoyl-CoA. (S)-Hydroxyhexanoyl-CoA + NAD+ <=> 3-Oxohexanoyl-CoA + NADH + H+ (R04748, EC 1.1.1.35). Catalysed by 3-hydroxyacyl-CoA dehydrogenase: ABM34_00430.
* 3-Oxooctanoyl-CoA <=> (S)-3-Hydroxyoctanoyl-CoA. (S)-3-Hydroxyoctanoyl-CoA + NAD+ <=> 3-Oxooctanoyl-CoA + NADH + H+ (R04745, EC 1.1.1.35). Catalysed by 3-hydroxyacyl-CoA dehydrogenase: ABM34_00430.
* 3-Oxodecanoyl-CoA <=> (S)-Hydroxydecanoyl-CoA. (S)-Hydroxydecanoyl-CoA + NAD+ <=> 3-Oxodecanoyl-CoA + NADH + H+ (R04743, EC 1.1.1.35). Catalysed by 3-hydroxyacyl-CoA dehydrogenase: ABM34_00430.
* 3-Oxododecanoyl-CoA <=> (S)-3-Hydroxydodecanoyl-CoA. (S)-3-Hydroxydodecanoyl-CoA + NAD+ <=> 3-Oxododecanoyl-CoA + NADH + H+ (R04741, EC 1.1.1.35). Catalysed by 3-hydroxyacyl-CoA dehydrogenase: ABM34_00430.
* 3-Oxotetradecanoyl-CoA <=> (S)-3-Hydroxytetradecanoyl-CoA. (S)-3-Hydroxytetradecanoyl-CoA + NAD+ <=> 3-Oxotetradecanoyl-CoA + NADH (R04739, EC 1.1.1.35). Catalysed by 3-hydroxyacyl-CoA dehydrogenase: ABM34_00430.
* 3-Oxopalmitoyl-CoA <=> (S)-3-Hydroxyhexadecanoyl-CoA. (S)-3-Hydroxyhexadecanoyl-CoA + NAD+ <=> 3-Oxopalmitoyl-CoA + NADH + H+ (R04737, EC 1.1.1.35). Catalysed by 3-hydroxyacyl-CoA dehydrogenase: ABM34_00430.

Name of this pathway: Fatty acid elongation - Companilactobacillus ginsenosidimutans
KEGG pathway lgn00062
Class: Metabolism > Lipid metabolism
